# Multi-process regulation > pyrophosphate homeostasis > proton-translocating pyrophosphatase (VHP1)

Organism: Chara braunii
Source: MapMan bin assignment (PLAZA 5.0)

Genes assigned to this bin (8):
CBR_g56094, CBR_g37524, CBR_g21261, CBR_g12783, CBR_g26045, CBR_g6405, CBR_g49246, CBR_g52271

Identifier: 27.6.3
Parent bin: Multi-process regulation > pyrophosphate homeostasis
